Molybdopterin biosynthesis in Gordonia bronchialis DSM 43247

Class: Cofactor biosynthesis. Proteins placed by automatic annotation (unreviewed entries).

Member: molybdopterin molybdotransferase (EC 2.10.1.1). Genes: Gbro_0677 (D0L2B5), Gbro_1414 (D0L6D9)
  adenylyl-molybdopterin + molybdate = Mo-molybdopterin + AMP + H(+) [RHEA:35047]
Member: GTP 3',8-cyclase (EC 4.1.99.22). Genes: moaA (Gbro_1233, D0L5K0)
  GTP + AH2 + S-adenosyl-L-methionine = (8S)-3',8-cyclo-7,8-dihydroguanosine 5'-triphosphate + 5'-deoxyadenosine + L-methionine + A + H(+) [RHEA:49576]
Member: cyclic pyranopterin monophosphate synthase (EC 4.6.1.17). Genes: moaC (Gbro_1227, D0L5J4)
  (8S)-3',8-cyclo-7,8-dihydroguanosine 5'-triphosphate = cyclic pyranopterin phosphate + diphosphate [RHEA:49580]
Other members. Genes: Gbro_1228 (D0L5J5)
